Betaine biosynthesis via choline pathway in Colletotrichum incanum

Class: Amine and polyamine biosynthesis. Proteins placed by automatic annotation (unreviewed entries).

Sub-pathway: betaine aldehyde from choline (monooxygenase route)
Step 1 of 1: choline monooxygenase (EC 1.14.15.7). Genes: CI238_01408 (A0A162PRT2), CI238_07257 (A0A166ZZN6)
  choline + 2 reduced [2Fe-2S]-[ferredoxin] + O2 + 2 H(+) = betaine aldehyde hydrate + 2 oxidized [2Fe-2S]-[ferredoxin] + H2O [RHEA:17769]
